# Nucleotide excision repair - Semicossyphus pulcher (California sheephead)
KEGG pathway spul03420
Organism: Semicossyphus pulcher (California sheephead) (Eukaryotes > Animals > Fishes > other Teleostei)
The steps and any description are KEGG's general ones. This genome's genes are matched to them by orthology.
Class: Genetic Information Processing > Replication and repair

Genes
cdk7 (138610476): cyclin-dependent kinase 7 [K02202; EC 2.7.11.22, 2.7.11.23]
pole (138610511): DNA polymerase epsilon subunit 1 [K02324; EC 2.7.7.7]
pole2 (138591508): DNA polymerase epsilon subunit 2 [K02325; EC 2.7.7.7]
pole3 (138606830): DNA polymerase epsilon subunit 3 [K02326; EC 2.7.7.7]
pold1 (138602857): DNA polymerase delta subunit 1 [K02327; EC 2.7.7.7]
pold2 (138610523): DNA polymerase delta subunit 2 [K02328]
polr2l (138590325): DNA-directed RNA polymerases I, II, and III subunit RPABC5 [K03007]
polr2j (138606061): DNA-directed RNA polymerase II subunit RPB11 [K03008]
polr2k (138609138): DNA-directed RNA polymerases I, II, and III subunit RPABC4 [K03009]
polr2b (138597888): DNA-directed RNA polymerase II subunit RPB2 [K03010; EC 2.7.7.6]
polr2c (138613110): DNA-directed RNA polymerase II subunit RPB3 [K03011]
polr2d (138596737): DNA-directed RNA polymerase II subunit RPB4 [K03012]
polr2eb (138607343): DNA-directed RNA polymerases I, II, and III subunit RPABC1 [K03013]
polr2f (138604262): DNA-directed RNA polymerases I, II, and III subunit RPABC2 [K03014]
polr2g (138597974): DNA-directed RNA polymerase II subunit RPB7 [K03015]
polr2h (138607584): DNA-directed RNA polymerases I, II, and III subunit RPABC3 [K03016]
polr2i (138597283): DNA-directed RNA polymerase II subunit RPB9 [K03017]
gtf2h1 (138613551): transcription initiation factor TFIIH subunit 1 [K03141]
gtf2h2 (138610228): transcription initiation factor TFIIH subunit 2 [K03142]
gtf2h3 (138610460): transcription initiation factor TFIIH subunit 3 [K03143]
gtf2h4 (138609011): transcription initiation factor TFIIH subunit 4 [K03144]
pold3 (138611760): DNA polymerase delta subunit 3 [K03504]
pold4 (138604927): DNA polymerase delta subunit 4 [K03505]
pole4 (138607791): DNA polymerase epsilon subunit 4 [K03506; EC 2.7.7.7]
rbx1 (138604257): E3 ubiquitin-protein ligase RBX1 [K03868; EC 2.3.2.32]
pcna (138610139): proliferating cell nuclear antigen [K04802]
ccnh (138609921): cyclin H [K06634]
138594447: replication protein A 70 kDa DNA-binding subunit-like isoform X1 [K07466]
rpa1 (138597074): (RefSeq) replication protein A 70 kDa DNA-binding subunit [K07466]
ddb2 (138613290): DNA damage-binding protein 2 [K10140]
ercc8 (138609791): DNA excision repair protein ERCC-8 [K10570]
cul4a (138585006): (RefSeq) cullin-4A isoform X1 [K10609]
cul4b (138597917): (RefSeq) cullin-4B [K10609]
ddb1 (138591182): DNA damage-binding protein 1 [K10610]
rpa2 (138583781): replication factor A2 [K10739]
138609452: replication factor A2 [K10739]
rpa3 (138609238): replication factor A3 [K10740]
lig1 (138611443): DNA ligase 1 [K10747; EC 6.5.1.1, 6.5.1.6, 6.5.1.7]
rfc1 (138594597): replication factor C subunit 1 [K10754]
rfc2 (138590212): replication factor C subunit 2/4 [K10755]
rfc4 (138607665): replication factor C subunit 2/4 [K10755]
rfc3 (138602721): replication factor C subunit 3/5 [K10756]
rfc5 (138610728): replication factor C subunit 3/5 [K10756]
xpc (138590372): xeroderma pigmentosum group C-complementing protein [K10838]
rad23b (138601901): UV excision repair protein RAD23 [K10839]
rad23aa (138602836): UV excision repair protein RAD23 [K10839]
rad23ab (138607140): UV excision repair protein RAD23 [K10839]
cetn2 (138598013): centrin-2 [K10840]
ercc6 (138588972): DNA excision repair protein ERCC-6 [K10841]
mnat1 (138591296): CDK-activating kinase assembly factor MAT1 [K10842]
ercc3 (138585386): DNA excision repair protein ERCC-3 [K10843; EC 5.6.2.4]
ercc2 (138597069): DNA excision repair protein ERCC-2 [K10844; EC 5.6.2.3]
gtf2h5 (138585207): TFIIH basal transcription factor complex TTD-A subunit [K10845]
ercc5 (138587260): DNA excision repair protein ERCC-5 [K10846]
xpa (138595143): DNA-repair protein complementing XP-A cells [K10847]
ercc4 (138593804): DNA excision repair protein ERCC-4 [K10848; EC 3.1.-.-]
ercc1 (138592704): DNA excision repair protein ERCC-1 [K10849]
polr2m (138592287): DNA-directed RNA polymerase II subunit GRINL1A [K21987]
uvssa (138598556): UV-stimulated scaffold protein A [K23720]
